Organism: Thermosipho japonicus. Proteins placed by automatic annotation (unreviewed entries).

Sub-pathway: D-glyceraldehyde 3-phosphate and beta-D-fructose 6-phosphate from D-ribose 5-phosphate and D-xylulose 5-phosphate (non-oxidative stage)
Step 2 of 3: transaldolase (EC 2.2.1.2). Genes: tal (HNP65_000026, A0A841GKJ4)
  D-sedoheptulose 7-phosphate + D-glyceraldehyde 3-phosphate = D-erythrose 4-phosphate + beta-D-fructose 6-phosphate [RHEA:17053]

Pathway: pentose phosphate pathway (carbohydrate degradation) in Thermosipho japonicus.
